Glycolysis in Brevibacterium casei S18

Class: Carbohydrate degradation. Proteins placed by automatic annotation (unreviewed entries).

Sub-pathway: D-glyceraldehyde 3-phosphate and glycerone phosphate from D-glucose
Step 2 of 4: glucose-6-phosphate isomerase (EC 5.3.1.9). Genes: pgi (C272_07105, K9AL32)
  alpha-D-glucose 6-phosphate = beta-D-fructose 6-phosphate [RHEA:11816]
Step 3 of 4: 6-phosphofructokinase (EC 2.7.1.11). Genes: pfkA (C272_11328, K9AYA6)
  beta-D-fructose 6-phosphate + ATP = beta-D-fructose 1,6-bisphosphate + ADP + H(+) [RHEA:16109]
Step 4 of 4: fructose-bisphosphate aldolase (EC 4.1.2.13). Genes: C272_10653 (K9AYV3)
  beta-D-fructose 1,6-bisphosphate = D-glyceraldehyde 3-phosphate + dihydroxyacetone phosphate [RHEA:14729]

Sub-pathway: D-glyceraldehyde 3-phosphate from glycerone phosphate
Step 1 of 1: triose-phosphate isomerase (EC 5.3.1.1). Genes: C272_13358 (K9AEK8), tpiA (C272_07095, K9AZL3)
  D-glyceraldehyde 3-phosphate = dihydroxyacetone phosphate [RHEA:18585]

Sub-pathway: pyruvate from D-glyceraldehyde 3-phosphate
Step 2 of 5: phosphoglycerate kinase (EC 2.7.2.3). Genes: pgk (C272_07090, K9APP9)
  (2R)-3-phosphoglycerate + ATP = (2R)-3-phospho-glyceroyl phosphate + ADP [RHEA:14801]
Step 3 of 5: phosphoglycerate mutase (2,3-diphosphoglycerate-dependent) (EC 5.4.2.11); phosphoglycerate mutase (2,3-diphosphoglycerate-independent) (EC 5.4.2.12). Genes: gpmA (C272_14433, K9AVP1)
  (2R)-2-phosphoglycerate = (2R)-3-phosphoglycerate [RHEA:15901]
Step 4 of 5: phosphopyruvate hydratase (EC 4.2.1.11). Genes: eno (C272_00170, K9AP50)
  (2R)-2-phosphoglycerate = phosphoenolpyruvate + H2O [RHEA:10164]
Step 5 of 5: pyruvate kinase (EC 2.7.1.40). Genes: C272_06995 (K9AZJ7)
  pyruvate + ATP = phosphoenolpyruvate + ADP + H(+) [RHEA:18157]
